Organism: Rhynochetos jubatus. Proteins placed by automatic annotation (unreviewed entries).

Other members. Genes: Acac_0 (RHYJUB_R04928, A0A7K6RQN6)

Pathway: malonyl-CoA biosynthesis (lipid metabolism) in Rhynochetos jubatus.
